# Coenzyme metabolism > pyridoxalphosphate biosynthesis > pyridoxal 5'-phosphate synthase complex

Organism: Citrus clementina
Source: MapMan bin assignment (PLAZA 5.0)

Coenzyme metabolism > pyridoxalphosphate biosynthesis > pyridoxal 5'-phosphate synthase complex > synthase component (4):
LOC18035405, LOC18036890, LOC18038116, LOC18037825

Coenzyme metabolism > pyridoxalphosphate biosynthesis > pyridoxal 5'-phosphate synthase complex > glutaminase component (1):
LOC18033914

Identifier: 7.7.1
Parent bin: Coenzyme metabolism > pyridoxalphosphate biosynthesis
Child terms with annotated genes: Coenzyme metabolism > pyridoxalphosphate biosynthesis > pyridoxal 5'-phosphate synthase complex > synthase component (4); Coenzyme metabolism > pyridoxalphosphate biosynthesis > pyridoxal 5'-phosphate synthase complex > glutaminase component (1)
